Organism: Erpetoichthys calabaricus. Proteins placed by automatic annotation (unreviewed entries).

Sub-pathway: dopamine from L-tyrosine
Step 1 of 2: tyrosine 3-monooxygenase (EC 1.14.16.2). Genes: th (A0A8C4RHB4)
  (6R)-L-erythro-5,6,7,8-tetrahydrobiopterin + L-tyrosine + O2 = (4aS,6R)-4a-hydroxy-L-erythro-5,6,7,8-tetrahydrobiopterin + L-dopa [RHEA:18201]

Pathway: dopamine biosynthesis (catecholamine biosynthesis) in Erpetoichthys calabaricus.
